Lysine biosynthesis - Rhodopirellula baltica
KEGG pathway rba00300
Organism: Rhodopirellula baltica (Prokaryotes > Bacteria > Planctomycetota > Rhodopirellula)
Genes are placed on KEGG's reference pathway by orthology. The organism may not use every step.
Class: Metabolism > Amino acid metabolism

Lysine biosynthesis, DAP aminotransferase pathway, aspartate => lysine (module M00527, partly present)
Step 1: L-Aspartate => 4-Phospho-L-aspartate. ATP + L-Aspartate <=> ADP + 4-Phospho-L-aspartate (R00480, EC 2.7.2.4). Catalysed by aspartate kinase: ask (RB8926).
Step 2: 4-Phospho-L-aspartate => L-Aspartate 4-semialdehyde. L-Aspartate 4-semialdehyde + Orthophosphate + NADP+ <=> 4-Phospho-L-aspartate + NADPH + H+ (R02291, EC 1.2.1.11). Catalysed by aspartate-semialdehyde dehydrogenase: asd (RB9795).
Step 3: L-Aspartate 4-semialdehyde => (2S,4S)-4-Hydroxy-2,3,4,5-tetrahydrodipicolinate. L-Aspartate 4-semialdehyde + Pyruvate <=> (2S,4S)-4-Hydroxy-2,3,4,5-tetrahydrodipicolinate + H2O (R10147, EC 4.3.3.7). Catalysed by 4-hydroxy-tetrahydrodipicolinate synthase: dapA (RB2746).
Step 4: (2S,4S)-4-Hydroxy-2,3,4,5-tetrahydrodipicolinate => 2,3,4,5-Tetrahydrodipicolinate. 2,3,4,5-Tetrahydrodipicolinate + NAD+ + H2O <=> (2S,4S)-4-Hydroxy-2,3,4,5-tetrahydrodipicolinate + NADH + H+ (R04198, EC 1.17.1.8). Catalysed by 4-hydroxy-tetrahydrodipicolinate reductase: dapB (RB11959). Alternatively: 2,3,4,5-Tetrahydrodipicolinate + NADP+ + H2O <=> (2S,4S)-4-Hydroxy-2,3,4,5-tetrahydrodipicolinate + NADPH + H+ (R04199, EC 1.17.1.8). Catalysed by 4-hydroxy-tetrahydrodipicolinate reductase: dapB.
Step 5: 2,3,4,5-Tetrahydrodipicolinate <=> LL-2,6-Diaminoheptanedioate. LL-2,6-Diaminoheptanedioate + 2-Oxoglutarate <=> 2,3,4,5-Tetrahydrodipicolinate + L-Glutamate + H2O (R07613, EC 2.6.1.83). Catalysed by LL-diaminopimelate aminotransferase: aspC (RB6821).
Step 6: LL-2,6-Diaminoheptanedioate <=> meso-2,6-Diaminoheptanedioate. Reaction R02735. No gene is listed for this step.
Step 7: meso-2,6-Diaminoheptanedioate => L-Lysine. meso-2,6-Diaminoheptanedioate <=> L-Lysine + CO2 (R00451, EC 4.1.1.20). Catalysed by diaminopimelate decarboxylase: RB4382, lysA (RB9188), lysA (RB1538).

Further reactions
N-Succinyl-2-L-amino-6-oxoheptanedioate <=> N-Succinyl-LL-2,6-diaminoheptanedioate. N-Succinyl-LL-2,6-diaminoheptanedioate + 2-Oxoglutarate <=> N-Succinyl-2-L-amino-6-oxoheptanedioate + L-Glutamate (R04475, EC 2.6.1.17). Catalysed by acetylornithine/N-succinyldiaminopimelate aminotransferase: RB5984.
meso-2,6-Diaminoheptanedioate => UDP-N-acetylmuramoyl-L-alanyl-gamma-D-glutamyl-meso-2,6-diaminopimelate. ATP + UDP-N-acetylmuramoyl-L-alanyl-D-glutamate + meso-2,6-Diaminoheptanedioate <=> ADP + Orthophosphate + UDP-N-acetylmuramoyl-L-alanyl-gamma-D-glutamyl-meso-2,6-diaminopimelate (R02788, EC 6.3.2.13). Catalysed by UDP-N-acetylmuramoyl-L-alanyl-D-glutamate--2,6-diaminopimelate ligase: murE (RB6114).
L-Homoserine <=> L-Aspartate 4-semialdehyde. L-Homoserine + NAD+ <=> L-Aspartate 4-semialdehyde + NADH + H+ (R01773, EC 1.1.1.3). Catalysed by homoserine dehydrogenase: hom (RB8510).
L-Homoserine <=> L-Aspartate 4-semialdehyde. L-Homoserine + NADP+ <=> L-Aspartate 4-semialdehyde + NADPH + H+ (R01775, EC 1.1.1.3). Catalysed by homoserine dehydrogenase: hom.
